Biotin biosynthesis in Sulfobacillus thermosulfidooxidans DSM 9293

Class: Cofactor biosynthesis. Proteins placed by automatic annotation (unreviewed entries).

Sub-pathway: 7,8-diaminononanoate from 8-amino-7-oxononanoate (SAM route)
Step 1 of 1: adenosylmethionine--8-amino-7-oxononanoate transaminase (EC 2.6.1.62). Genes: bioA (SAMN00768000_3149, A0A1W1WL08)
  (8S)-8-amino-7-oxononanoate + S-adenosyl-L-methionine = S-adenosyl-4-methylsulfanyl-2-oxobutanoate + (7R,8S)-7,8-diammoniononanoate [RHEA:16861]

Sub-pathway: biotin from 7,8-diaminononanoate
Step 1 of 2: dethiobiotin synthase (EC 6.3.3.3). Genes: bioD (SAMN00768000_3148, A0A1W1WL61)
  (7R,8S)-7,8-diammoniononanoate + CO2 + ATP = (4R,5S)-dethiobiotin + ADP + phosphate + 3 H(+) [RHEA:15805]
  (7R,8S)-8-amino-7-(carboxyamino)nonanoate + ATP = (4R,5S)-dethiobiotin + ADP + phosphate + H(+) [RHEA:63684]
Step 2 of 2: biotin synthase (EC 2.8.1.6). Genes: bioB (SAMN00768000_3147, A0A1W1WL03)
  (4R,5S)-dethiobiotin + (sulfur carrier)-SH + 2 reduced [2Fe-2S]-[ferredoxin] + 2 S-adenosyl-L-methionine = (sulfur carrier)-H + biotin + 2 5'-deoxyadenosine + 2 L-methionine + 2 oxidized [2Fe-2S]-[ferredoxin] [RHEA:22060]

Not placed at a step:
Member: 8-amino-7-oxononanoate synthase (EC 2.3.1.47). Genes: SAMN00768000_1207 (A0A1W1WBT0)
  6-carboxyhexanoyl-[ACP] + L-alanine + H(+) = (8S)-8-amino-7-oxononanoate + holo-[ACP] + CO2 [RHEA:42288]
